Carbohydrate-active enzymes of one genome, by CAZy family (locus or protein name [GenBank protein]).
Glycoside Hydrolases (GH) in 61 proteins; GlycosylTransferases (GT) in 42 proteins; Polysaccharide Lyases (PL) in 7 proteins; Carbohydrate Esterases (CE) in 6 proteins; Carbohydrate-Binding Modules (CBM) in 14 proteins

GH1 (2): NFG60_01910 [USI28471.1]; NFG60_03255 [USI28728.1]
GH2 (2): NFG60_11860 [USI26415.1]; NFG60_04740 [USI29011.1]
GH3 (3): NFG60_11455 (NagZ) [USI30151.1]; NFG60_01900 [USI28469.1]; NFG60_05860 [USI29217.1]
GH8 (1): NFG60_20685 [USI28087.1]
GH13 (9): NFG60_15755 (GtfA) [USI27155.1]; NFG60_13465 [USI26719.1]; NFG60_16385 [USI27275.1]; NFG60_13475 [USI26721.1]; NFG60_14870 [USI26987.1]; NFG60_13460 [USI26718.1]; NFG60_14475 [USI26909.1]; NFG60_07440 [USI29517.1]; NFG60_01465 [USI28386.1]
GH16 (6): NFG60_11875 [USI26418.1]; NFG60_17300 [USI27439.1]; NFG60_16050 [USI27208.1]; NFG60_16055 [USI27209.1]; NFG60_17265 [USI27432.1]; NFG60_01875 [USI28464.1]
GH16+CBM101+CBM16 (1): NFG60_16150 [USI27228.1]
GH20 (1): NFG60_18300 [USI27634.1]
GH23 (2): NFG60_08140 (MltF) [USI29651.1]; NFG60_06055 [USI29252.1]
GH23+CBM50+CBM50+CBM50 (1): NFG60_15690 [USI27142.1]
GH28 (2): NFG60_18070 [USI27590.1]; NFG60_15475 [USI30172.1]
GH29 (1): NFG60_11950 [USI26432.1]
GH31 (2): NFG60_01855 [USI28460.1]; NFG60_02700 [USI28624.1]
GH36 (1): NFG60_04545 [USI28973.1]
GH37 (1): NFG60_04960 [USI29050.1]
GH50 (4): NFG60_17270 [USI27433.1]; NFG60_11825 [USI26408.1]; NFG60_12125 [USI26465.1]; NFG60_11890 [USI26421.1]
GH73 (1): NFG60_08410 (FlgJ) [USI29704.1]
GH77 (1): NFG60_15300 (MalQ) [USI27070.1]
GH82 (1): NFG60_16110 [USI27220.1]
GH97 (1): NFG60_17765 [USI27529.1]
GH103 (2): NFG60_16300 [USI27258.1]; NFG60_05225 [USI29097.1]
GH105 (1): NFG60_15470 [USI27102.1]
GH117 (2): NFG60_12145 [USI26469.1]; NFG60_17290 [USI27437.1]
GH118 (1): NFG60_11995 [USI26441.1]
GH127 (1): NFG60_16145 [USI27227.1]
GH167 (1): NFG60_16195 [USI27237.1]
GH171 (1): NFG60_05870 [USI29219.1]
GH186 (1): NFG60_02825 [USI28647.1]
GHnc (5): NFG60_14040 [USI26828.1]; NFG60_09245 [USI29862.1]; NFG60_02660 [USI28616.1]; NFG60_12940 [USI26616.1]; NFG60_12240 (MltG) [USI26486.1]
GT1 (1): NFG60_04345 [USI28934.1]
GT2 (12): NFG60_11405 [USI26329.1]; NFG60_17530 [USI27484.1]; NFG60_11370 [USI26322.1]; NFG60_11360 [USI26320.1]; NFG60_07920 [USI29609.1]; NFG60_08470 [USI29716.1]; NFG60_07925 [USI29610.1]; NFG60_08475 [USI29717.1]; NFG60_02820 (MdoH) [USI28646.1]; NFG60_00485 [USI28197.1]; NFG60_00535 [USI28206.1]; NFG60_20695 (BcsA) [USI28089.1]
GT2+GT4 (1): NFG60_00615 [USI28221.1]
GT4 (10): NFG60_11355 [USI26319.1]; NFG60_17555 [USI27489.1]; NFG60_17535 [USI27485.1]; NFG60_11395 [USI26327.1]; NFG60_11345 [USI26317.1]; NFG60_17520 [USI27482.1]; NFG60_17620 [USI27502.1]; NFG60_08495 [USI29720.1]; NFG60_05155 [USI29083.1]; NFG60_19085 [USI27782.1]
GT5 (1): NFG60_04755 (GlgA) [USI29014.1]
GT19 (1): NFG60_08090 (LpxB) [USI29642.1]
GT25 (1): NFG60_00520 [USI28203.1]
GT28 (1): NFG60_18625 (MurG) [USI27692.1]
GT30 (1): NFG60_05160 [USI29084.1]
GT35 (1): NFG60_10935 [USI26237.1]
GT51 (2): NFG60_05435 [USI29139.1]; NFG60_05230 (MrcB) [USI29098.1]
GT81 (1): NFG60_14470 [USI26908.1]
GT119 (2): NFG60_12945 (RodA) [USI26617.1]; NFG60_18630 (FtsW) [USI27693.1]
GT121 (1): NFG60_17580 [USI27494.1]
GTnc (4): NFG60_11365 [USI26321.1]; NFG60_11525 [USI26352.1]; NFG60_15385 [USI27087.1]; NFG60_08535 (PseG) (fragment) [USI29728.1]
GTnc+GTnc (1): NFG60_00595 [USI28217.1]
PL1 (1): NFG60_07550 [USI29538.1]
PL6 (2): NFG60_07725 [USI29572.1]; NFG60_07770 [USI29581.1]
PL7 (1): NFG60_07775 [USI29582.1]
PL17 (1): NFG60_07730 [USI29573.1]
CE4 (1): NFG60_11135 (PuuE) [USI26276.1]
CE8 (1): NFG60_15480 [USI27103.1]
CE9 (2): NFG60_18285 (NagA) [USI27631.1]; NFG60_07505 (NagA) [USI29529.1]
CE11 (1): NFG60_18595 (LpxC) [USI27686.1]
CE12 (1): NFG60_15460 [USI27100.1]
CBM32+PL7 (1): NFG60_07760 [USI29579.1]
CBM41+CBM48+GH13 (1): NFG60_13440 [USI26714.1]
CBM48+GH13 (2): NFG60_15295 (GlgB) [USI27069.1]; NFG60_15290 (GlgX) [USI27068.1]
CBM50 (3): NFG60_03555 [USI30111.1]; NFG60_06120 [USI29263.1]; NFG60_01650 [USI28421.1]
CBM101 (1): NFG60_11945 [USI26431.1]
CBMnc+CBM32+PL7 (1): NFG60_04835 [USI29029.1]

Name of this entry: Alteromonas macleodii QZ9-9.